AGORA2 Thermoanaerobacter pseudethanolicus ATCC 33223: Thiamine metabolism
Organism: Thermoanaerobacter pseudethanolicus ATCC 33223
8 reactions and 7 genes.

reaction | equation | compartment | EC | gene rule | PMID
4-amino-5-hydroxymethyl-2-methylpyrimidine synthetase | 5-amino-1-(5-phospho-D-ribosyl)imidazole + H2O -> 4-Amino-5-hydroxymethyl-2-methylpyrimidine + glycolaldehyde + 0.5 O2 + phosphate | cytosol | - | TETH39_RS02575 | -
hydroxymethylpyrimidine kinase (ATP) | 4-Amino-5-hydroxymethyl-2-methylpyrimidine + ATP -> 4-Amino-2-methyl-5-phosphomethylpyrimidine + ADP + H+ | cytosol | 2.7.1.49 | TETH39_RS08405 | -
phosphomethylpyrimidine kinase | 4-Amino-2-methyl-5-phosphomethylpyrimidine + ATP -> 2-Methyl-4-amino-5-hydroxymethylpyrimidine diphosphate + ADP | cytosol | 2.7.4.7 | TETH39_RS08405 | -
thiamine-phosphate diphosphorylase | 2-Methyl-4-amino-5-hydroxymethylpyrimidine diphosphate + 4-Methyl-5-(2-phosphoethyl)-thiazole + H+ -> Diphosphate + Thiamin monophosphate | cytosol | 2.5.1.3 | TETH39_RS08400 | -
4-amino-2-methyl-5-phosphomethylpyrimidine synthetase | 5-amino-1-(5-phospho-D-ribosyl)imidazole + H2O + NAD+ -> 4-Amino-2-methyl-5-phosphomethylpyrimidine + 2 Formate + 3 H+ + NADH | cytosol | - | - | -
hydroxyethylthiazole kinase | 4-Methyl-5-(2-hydroxyethyl)-thiazole + ATP -> 4-Methyl-5-(2-phosphoethyl)-thiazole + ADP + H+ | cytosol | 2.7.1.50 | TETH39_RS08395 | -
thiazole phosphate synthesis | ATP + L-cysteine + 1-deoxy-D-xylulose 5-phosphate + L-tyrosine -> 4-Hydroxy-benzyl alcohol + 4-Methyl-5-(2-phosphoethyl)-thiazole + L-alanine + AMP + CO2 + H2O + H+ + Diphosphate | cytosol | - | unknown gene and (TETH39_RS11625 or TETH39_RS01430) and unknown genes | -
Thiamin Pyrophosphokinase (Ec 2.7.6.2) | ATP + Thiamin -> AMP + H+ + Thiamine diphosphate | cytosol | 2.7.6.2 | TETH39_RS06660 | -